Inositol phosphate metabolism - Denitrificimonas caeni
KEGG pathway dce00562
Organism: Denitrificimonas caeni (Prokaryotes > Bacteria > other Gammaproteobacteria > Denitrificimonas)
The steps and any description are KEGG's general ones. This genome's genes are matched to them by orthology.
Class: Metabolism > Carbohydrate metabolism

## Reactions
* 1D-myo-Inositol 3-phosphate => myo-Inositol. 1D-myo-Inositol 3-phosphate + H2O <=> myo-Inositol + Orthophosphate (R01187, EC 3.1.3.25). Catalysed by myo-inositol-1(or 4)-monophosphatase: O6P33_06390.
* Inositol 1-phosphate => myo-Inositol. Inositol 1-phosphate + H2O <=> myo-Inositol + Orthophosphate (R01185, EC 3.1.3.25). Catalysed by myo-inositol-1(or 4)-monophosphatase: O6P33_06390.
* 3-Oxopropanoate => Acetyl-CoA. 3-Oxopropanoate + CoA + NAD+ <=> Acetyl-CoA + CO2 + NADH + H+ (R00705, EC 1.2.1.18, 1.2.1.27). Catalysed by malonate-semialdehyde dehydrogenase (acetylating) / methylmalonate-semialdehyde dehydrogenase: O6P33_11695.
* 3-Oxopropanoate => Acetyl-CoA. 3-Oxopropanoate + CoA + NADP+ <=> Acetyl-CoA + CO2 + NADPH + H+ (R00706, EC 1.2.1.18). Catalysed by malonate-semialdehyde dehydrogenase (acetylating) / methylmalonate-semialdehyde dehydrogenase: O6P33_11695.
* Glycerone phosphate => D-Glyceraldehyde 3-phosphate. D-Glyceraldehyde 3-phosphate <=> Glycerone phosphate (R01015, EC 5.3.1.1). Catalysed by triosephosphate isomerase (TIM): tpiA (O6P33_12420).
* myo-Inositol 4-phosphate => myo-Inositol. myo-Inositol 4-phosphate + H2O <=> myo-Inositol + Orthophosphate (R01186, EC 3.1.3.25). Catalysed by myo-inositol-1(or 4)-monophosphatase: O6P33_06390.
* Phytic acid => D-myo-Inositol 1,2,4,5,6-pentakisphosphate. Phytic acid + H2O <=> D-myo-Inositol 1,2,4,5,6-pentakisphosphate + Orthophosphate (R03371, EC 3.1.3.8). Catalysed by 3-phytase: O6P33_04800.
